Glycolysis in Muricaecibacterium torontonense

Class: Carbohydrate degradation. Proteins placed by automatic annotation (unreviewed entries).

Sub-pathway: D-glyceraldehyde 3-phosphate and glycerone phosphate from D-glucose
Step 2 of 4: glucose-6-phosphate isomerase (EC 5.3.1.9). Genes: pgi (E5334_00665, A0A4S2F2A3)
  alpha-D-glucose 6-phosphate = beta-D-fructose 6-phosphate [RHEA:11816]
Step 3 of 4: diphosphate--fructose-6-phosphate 1-phosphotransferase (EC 2.7.1.90). Genes: pfp (E5334_01825, A0A4S2F358)
  beta-D-fructose 6-phosphate + diphosphate = beta-D-fructose 1,6-bisphosphate + phosphate + H(+) [RHEA:13613]

Sub-pathway: D-glyceraldehyde 3-phosphate from glycerone phosphate
Step 1 of 1: triose-phosphate isomerase (EC 5.3.1.1). Genes: tpiA (E5334_07300, A0A4S2EZ49)
  D-glyceraldehyde 3-phosphate = dihydroxyacetone phosphate [RHEA:18585]

Sub-pathway: pyruvate from D-glyceraldehyde 3-phosphate
Step 2 of 5: phosphoglycerate kinase (EC 2.7.2.3). Genes: pgk (E5334_07305, A0A4V3RR71)
  (2R)-3-phosphoglycerate + ATP = (2R)-3-phospho-glyceroyl phosphate + ADP [RHEA:14801]
Step 3 of 5: phosphoglycerate mutase (2,3-diphosphoglycerate-dependent) (EC 5.4.2.11); phosphoglycerate mutase (2,3-diphosphoglycerate-independent) (EC 5.4.2.12). Genes: gpmI (E5334_07295, A0A4S2EZ28), gpmA (E5334_02705, A0A4S2F390)
  (2R)-2-phosphoglycerate = (2R)-3-phosphoglycerate [RHEA:15901]
Step 4 of 5: phosphopyruvate hydratase (EC 4.2.1.11). Genes: eno (E5334_02835, A0A4S2F4W1)
  (2R)-2-phosphoglycerate = phosphoenolpyruvate + H2O [RHEA:10164]
Step 5 of 5: pyruvate kinase (EC 2.7.1.40). Genes: pyk (E5334_02305, A0A4S2F6K5)
  pyruvate + ATP = phosphoenolpyruvate + ADP + H(+) [RHEA:18157]

Not placed at a step:
Other members. Genes: E5334_01525 (A0A4S2F2N0)
